# RNA processing > pre-mRNA splicing > spliceosome-associated non-snRNP factor activities > SMU splicing factor complex > component SMU2

Organism: Triticum aestivum
Source: MapMan bin assignment (PLAZA 5.0)

Genes assigned to this bin (3):
- LOC123086367 (suppressor of mec-8 and unc-52 protein homolog 2)
- LOC123091678 (suppressor of mec-8 and unc-52 protein homolog 2)
- LOC123096610 (suppressor of mec-8 and unc-52 protein homolog 2)

Identifier: 16.2.6.10.2
Parent bin: RNA processing > pre-mRNA splicing > spliceosome-associated non-snRNP factor activities > SMU splicing factor complex
